Organism: Neophocaena asiaeorientalis asiaeorientalis. Proteins placed by automatic annotation (unreviewed entries).

Sub-pathway: protoheme from protoporphyrin-IX
Step 1 of 1: protoporphyrin ferrochelatase (EC 4.98.1.1). Genes: FECH (A0A341C806)
  heme b + 2 H(+) = protoporphyrin IX + Fe(2+) [RHEA:22584]

Pathway: protoheme biosynthesis (porphyrin-containing compound metabolism) in Neophocaena asiaeorientalis asiaeorientalis.
